MapMan bin: Coenzyme metabolism > NAD/NADP biosynthesis > nicotinamide/nicotinate mononucleotide adenylyltransferase
Species: Glycine max
Database: MapMan bin assignment (PLAZA 5.0)
Identifier: 7.9.3
Parent bin: Coenzyme metabolism > NAD/NADP biosynthesis

Genes assigned to this bin (4):
LOC106797108, LOC100776880, LOC100793809, LOC100788396
